MapMan bin: Photosynthesis > photophosphorylation > photosystem II > photosynthetic acclimation > non-photochemical quenching (NPQ) > qH-type antenna quenching
Species: Tarenaya hassleriana
Database: MapMan bin assignment (PLAZA 5.0)
Identifier: 1.1.1.5.3.2
Parent bin: Photosynthesis > photophosphorylation > photosystem II > photosynthetic acclimation > non-photochemical quenching (NPQ)
Child terms with annotated genes: Photosynthesis > photophosphorylation > photosystem II > photosynthetic acclimation > non-photochemical quenching (NPQ) > qH-type antenna quenching > NPQ-regulatory lipocalin (LCNP) (1); Photosynthesis > photophosphorylation > photosystem II > photosynthetic acclimation > non-photochemical quenching (NPQ) > qH-type antenna quenching > NPQ-regulatory protein (SOQ1) (2); Photosynthesis > photophosphorylation > photosystem II > photosynthetic acclimation > non-photochemical quenching (NPQ) > qH-type antenna quenching > NPQ-regulatory protein (ROQH1) (1)

Photosynthesis > photophosphorylation > photosystem II > photosynthetic acclimation > non-photochemical quenching (NPQ) > qH-type antenna quenching > NPQ-regulatory lipocalin (LCNP) (1):
THA.LOC104819428

Photosynthesis > photophosphorylation > photosystem II > photosynthetic acclimation > non-photochemical quenching (NPQ) > qH-type antenna quenching > NPQ-regulatory protein (SOQ1) (2):
- THA.LOC104820617
- THA.LOC104816864

Photosynthesis > photophosphorylation > photosystem II > photosynthetic acclimation > non-photochemical quenching (NPQ) > qH-type antenna quenching > NPQ-regulatory protein (ROQH1) (1):
- THA.LOC104816930
